# Protein translocation > chloroplast > outer envelope TOC translocation system > regulatory kinase (KOG1)

Organism: Triticum turgidum
Source: MapMan bin assignment (PLAZA 5.0)

Genes assigned to this bin (2):
- TRITD7Av1G268470
- TRITD7Bv1G220700

Identifier: 23.1.2.6
Parent bin: Protein translocation > chloroplast > outer envelope TOC translocation system
